Organism: Sagittula stellata E-37. Proteins placed by automatic annotation (unreviewed entries).

Sub-pathway: phenylpyruvate from prephenate
Step 1 of 1: prephenate dehydratase (EC 4.2.1.51). Genes: SSE37_10909 (A3K3D4)
  prephenate + H(+) = 3-phenylpyruvate + CO2 + H2O [RHEA:21648]

Pathway: L-phenylalanine biosynthesis (amino-acid biosynthesis) in Sagittula stellata E-37.
